Lipoprotein biosynthesis (diacylglyceryl transfer) in Azospirillum ramasamyi

Class: Protein modification. Proteins placed by automatic annotation (unreviewed entries).

Member: phosphatidylglycerol--prolipoprotein diacylglyceryl transferase (EC 2.5.1.145). Genes: lgt (DM194_08405, A0A2U9S6Y7)
  L-cysteinyl-[prolipoprotein] + a 1,2-diacyl-sn-glycero-3-phospho-(1'-sn-glycerol) = an S-1,2-diacyl-sn-glyceryl-L-cysteinyl-[prolipoprotein] + sn-glycerol 1-phosphate + H(+) [RHEA:56712]
